# Tryptophan metabolism - Pseudomonas defluvii
KEGG pathway pdeu00380
Organism: Pseudomonas defluvii (Prokaryotes > Bacteria > other Gammaproteobacteria > Pseudomonas)
The steps and any description are KEGG's general ones. This genome's genes are matched to them by orthology.
Only part of this genome's gene assignments is listed here.
Class: Metabolism > Amino acid metabolism

Reactions:
- 3-Hydroxyanthranilate => Cinnavalininate. 2 3-Hydroxyanthranilate + 4 Oxygen <=> Cinnavalininate + 2 Superoxide + 2 Hydrogen peroxide + 2 H+ (R02670, EC 1.11.1.21, 1.11.1.6). Catalysed by catalase: QEP73_02355; catalase-peroxidase: katG (QEP73_13605).
- 2-Oxoadipate => Glutaryl-CoA. 2-Oxoadipate + CoA + NAD+ <=> Glutaryl-CoA + CO2 + NADH + H+ (R01933, EC 1.2.1.-). Catalysed by 2-oxoglutarate dehydrogenase E2 component (dihydrolipoamide succinyltransferase): odhB (QEP73_13060).
- Crotonoyl-CoA => (S)-3-Hydroxybutanoyl-CoA. (S)-3-Hydroxybutanoyl-CoA <=> Crotonoyl-CoA + H2O (R03026, EC 4.2.1.17). Catalysed by enoyl-CoA hydratase: QEP73_16735; 3-hydroxyacyl-CoA dehydrogenase / enoyl-CoA hydratase / 3-hydroxybutyryl-CoA epimerase / enoyl-CoA isomerase: fadB (QEP73_21185).
- (S)-3-Hydroxybutanoyl-CoA => Acetoacetyl-CoA. (S)-3-Hydroxybutanoyl-CoA + NAD+ <=> Acetoacetyl-CoA + NADH + H+ (R01975, EC 1.1.1.35). Catalysed by 3-hydroxyacyl-CoA dehydrogenase / enoyl-CoA hydratase / 3-hydroxybutyryl-CoA epimerase / enoyl-CoA isomerase: fadB.
- Acetoacetyl-CoA => Acetyl-CoA. 2 Acetyl-CoA <=> CoA + Acetoacetyl-CoA (R00238, EC 2.3.1.9). Catalysed by acetyl-CoA C-acetyltransferase: QEP73_20630.
